Isopentenyl diphosphate biosynthesis via DXP pathway in Eilatimonas milleporae

Class: Isoprenoid biosynthesis. Proteins placed by automatic annotation (unreviewed entries).

Sub-pathway: isopentenyl diphosphate from 1-deoxy-D-xylulose 5-phosphate
Step 1 of 6: 1-deoxy-D-xylulose-5-phosphate reductoisomerase (EC 1.1.1.267). Genes: dxr (BXY39_1453, A0A3M0CHI2)
  2-C-methyl-D-erythritol 4-phosphate + NADP(+) = 1-deoxy-D-xylulose 5-phosphate + NADPH + H(+) [RHEA:13717]
Step 3 of 6: 4-(cytidine 5'-diphospho)-2-C-methyl-D-erythritol kinase (EC 2.7.1.148). Genes: ispE (BXY39_0301, A0A3M0CWT1)
  4-CDP-2-C-methyl-D-erythritol + ATP = 4-CDP-2-C-methyl-D-erythritol 2-phosphate + ADP + H(+) [RHEA:18437]
Step 4 of 6: 2-C-methyl-D-erythritol 2,4-cyclodiphosphate synthase (EC 4.6.1.12); 2-C-methyl-D-erythritol 4-phosphate cytidylyltransferase (EC 2.7.7.60). Genes: ispDF (BXY39_1414, A0A3M0CGN3)
  4-CDP-2-C-methyl-D-erythritol 2-phosphate = 2-C-methyl-D-erythritol 2,4-cyclic diphosphate + CMP [RHEA:23864]
  2-C-methyl-D-erythritol 4-phosphate + CTP + H(+) = 4-CDP-2-C-methyl-D-erythritol + diphosphate [RHEA:13429]
Step 5 of 6: (E)-4-hydroxy-3-methylbut-2-enyl-diphosphate synthase (flavodoxin) (EC 1.17.7.3). Genes: ispG (BXY39_3719, A0A3M0BWX5)
  (2E)-4-hydroxy-3-methylbut-2-enyl diphosphate + oxidized [flavodoxin] + H2O + 2 H(+) = 2-C-methyl-D-erythritol 2,4-cyclic diphosphate + reduced [flavodoxin] [RHEA:43604]
Step 6 of 6: 4-hydroxy-3-methylbut-2-enyl diphosphate reductase (EC 1.17.7.4). Genes: ispH (BXY39_2916, A0A3M0C6V3)
  isopentenyl diphosphate + 2 oxidized [2Fe-2S]-[ferredoxin] + H2O = (2E)-4-hydroxy-3-methylbut-2-enyl diphosphate + 2 reduced [2Fe-2S]-[ferredoxin] + 2 H(+) [RHEA:24488]
  dimethylallyl diphosphate + 2 oxidized [2Fe-2S]-[ferredoxin] + H2O = (2E)-4-hydroxy-3-methylbut-2-enyl diphosphate + 2 reduced [2Fe-2S]-[ferredoxin] + 2 H(+) [RHEA:24825]
